Pathway: Propanoate metabolism - Rhagoletis zephyria (snowberry fruit fly)
KEGG pathway rze00640
Organism: Rhagoletis zephyria (snowberry fruit fly) (Eukaryotes > Animals > Insects > Diptera)
Genes are placed on KEGG's reference pathway by orthology. The organism may not use every step.
Class: Metabolism > Carbohydrate metabolism

Malonate semialdehyde pathway, propanoyl-CoA => acetyl-CoA (module M00013, partly present):
(1) Propanoyl-CoA <=> Propenoyl-CoA. Electron-transferring flavoprotein + Propanoyl-CoA <=> Reduced electron-transferring flavoprotein + Propenoyl-CoA (R04432, EC 1.3.8.1). Catalysed by butyryl-CoA dehydrogenase: Arc42 (108374669). Alternatively: Propanoyl-CoA + Oxygen <=> Propenoyl-CoA + Hydrogen peroxide (R12356, EC 1.3.3.6). Catalysed by acyl-CoA oxidase: LOC108366627 (108366627), Acox3 (108366870), ACOX1 (108369619), LOC108379962 (108379962), LOC108361270 (108361270), LOC108374335 (108374335), LOC108375132 (108375132).
(2) Propenoyl-CoA <=> 3-Hydroxypropionyl-CoA. 3-Hydroxypropionyl-CoA <=> Propenoyl-CoA + H2O (R03045, EC 4.2.1.17). Catalysed by enoyl-CoA hydratase: 108383004, 108373217, Echs1 (108364353); enoyl-CoA hydratase / long-chain 3-hydroxyacyl-CoA dehydrogenase: 108375603, 108354841.
(3) 3-Hydroxypropionyl-CoA => 3-Hydroxypropanoate. 3-Hydroxypropanoate + CoA <=> 3-Hydroxypropionyl-CoA + H2O (R03158, EC 3.1.2.4). Catalysed by 3-hydroxyisobutyryl-CoA hydrolase: 108378122, Hibch (108379709).
(4) 3-Hydroxypropanoate <=> 3-Oxopropanoate. Reaction R01608. No gene is listed for this step.
(5) 3-Oxopropanoate => Acetyl-CoA. 3-Oxopropanoate + CoA + NAD+ <=> Acetyl-CoA + CO2 + NADH + H+ (R00705, EC 1.2.1.18, 1.2.1.27). Catalysed by malonate-semialdehyde dehydrogenase (acetylating) / methylmalonate-semialdehyde dehydrogenase: 108369446, 108363580. Alternatively: 3-Oxopropanoate + CoA + NADP+ <=> Acetyl-CoA + CO2 + NADPH + H+ (R00706, EC 1.2.1.18). Catalysed by malonate-semialdehyde dehydrogenase (acetylating) / methylmalonate-semialdehyde dehydrogenase: 108369446, 108363580.

Propanoyl-CoA metabolism, propanoyl-CoA => succinyl-CoA (module M00741, partly present):
(1) Propanoyl-CoA => (S)-Methylmalonyl-CoA. ATP + Propanoyl-CoA + HCO3- <=> ADP + Orthophosphate + (S)-Methylmalonyl-CoA (R01859, EC 6.4.1.3). Catalysed by propionyl-CoA carboxylase alpha subunit: 108382649; propionyl-CoA carboxylase beta subunit: LOC108376521 (108376521), 108363487.
(2) (S)-Methylmalonyl-CoA <=> (R)-Methylmalonyl-CoA. Reaction R02765. No gene is listed for this step.
(3) (R)-Methylmalonyl-CoA <=> Succinyl-CoA (R00833, EC 5.4.99.2). Catalysed by methylmalonyl-CoA mutase: 108376331.

Further reactions:
- Propanoyl-CoA <=> Propionyladenylate. Propionyladenylate + CoA <=> AMP + Propanoyl-CoA (R00926, EC 6.2.1.1, 6.2.1.17). Catalysed by acetyl-CoA synthetase: 108369192, 108382554, LOC108365590 (108365590); propionyl-CoA synthetase: LOC108360513 (108360513).
- Propionyladenylate <=> Propanoate. ATP + Propanoate <=> Diphosphate + Propionyladenylate (R01354, EC 6.2.1.1, 6.2.1.17). Catalysed by acetyl-CoA synthetase: 108369192, 108382554, LOC108365590; propionyl-CoA synthetase: LOC108360513.
- Thiamin diphosphate + 2-Oxobutanoate => 2-(alpha-Hydroxypropyl)thiamine diphosphate. 2-Oxobutanoate + Thiamin diphosphate <=> 2-(alpha-Hydroxypropyl)thiamine diphosphate + CO2 (R10996, EC 1.2.4.4). Catalysed by 2-oxoisovalerate dehydrogenase E1 component subunit alpha: 108377276, BckdhA (108375488); 2-oxoisovalerate dehydrogenase E1 component subunit beta: BckdhB (108368987).
- 2-(alpha-Hydroxypropyl)thiamine diphosphate + Enzyme N6-(lipoyl)lysine <=> Enzyme N6-(S-propyldihydrolipoyl)lysine + Thiamin diphosphate (R10997, EC 1.2.4.4). Catalysed by 2-oxoisovalerate dehydrogenase E1 component subunit alpha: 108377276, BckdhA; 2-oxoisovalerate dehydrogenase E1 component subunit beta: BckdhB.
- Enzyme N6-(S-propyldihydrolipoyl)lysine => Enzyme N6-(dihydrolipoyl)lysine + Propanoyl-CoA. Propanoyl-CoA + Enzyme N6-(dihydrolipoyl)lysine <=> CoA + Enzyme N6-(S-propyldihydrolipoyl)lysine (R10998, EC 2.3.1.168). Catalysed by 2-oxoisovalerate dehydrogenase E2 component (dihydrolipoyl transacylase): Dbct (108376480).
- Enzyme N6-(dihydrolipoyl)lysine => Enzyme N6-(lipoyl)lysine. Enzyme N6-(dihydrolipoyl)lysine + NAD+ <=> Enzyme N6-(lipoyl)lysine + NADH + H+ (R07618, EC 1.8.1.4). Catalysed by dihydrolipoyl dehydrogenase: 108375054.
- beta-Alanine <=> 3-Oxopropanoate. beta-Alanine + 2-Oxoglutarate <=> 3-Oxopropanoate + L-Glutamate (R00908, EC 2.6.1.19). Catalysed by 4-aminobutyrate aminotransferase / (S)-3-amino-2-methylpropionate transaminase: Gabat (108366686).
- Acetyl-CoA => Malonyl-CoA. ATP + Acetyl-CoA + HCO3- <=> ADP + Orthophosphate + Malonyl-CoA (R00742, EC 6.4.1.2). Catalysed by acetyl-CoA carboxylase / biotin carboxylase 1: ACC (108359667).
- Malonyl-CoA => Acetyl-CoA. Malonyl-CoA <=> Acetyl-CoA + CO2 (R00233, EC 4.1.1.9). Catalysed by malonyl-CoA decarboxylase: 108379981.
- (S)-Methylmalonate semialdehyde => Propanoyl-CoA. (S)-Methylmalonate semialdehyde + CoA + NAD+ <=> Propanoyl-CoA + CO2 + NADH + H+ (R00935, EC 1.2.1.27). Catalysed by malonate-semialdehyde dehydrogenase (acetylating) / methylmalonate-semialdehyde dehydrogenase: 108369446, 108363580.
- Succinate <=> Succinyl-CoA. GTP + Succinate + CoA <=> GDP + Orthophosphate + Succinyl-CoA (R00432, EC 6.2.1.4). Catalysed by succinyl-CoA synthetase alpha subunit: LOC108369937 (108369937), Scsalpha1 (108361883), 108358536; succinyl-CoA synthetase beta subunit: ScsbetaG (108371568), 108382002, ScsbetaA (108363794).
- 2-Hydroxybutanoic acid <=> 2-Oxobutanoate. 2-Hydroxybutanoic acid + NAD+ <=> 2-Oxobutanoate + NADH + H+ (R01000, EC 1.1.1.27). Catalysed by L-lactate dehydrogenase: Ldh (108372767), 108375708.
